Organism: Pedococcus cremeus. Proteins placed by automatic annotation (unreviewed entries).

Member: thymidylate synthase (EC 2.1.1.45). Genes: thyA (SAMN05216199_2125, A0A1H9UW70)
  dUMP + (6R)-5,10-methylene-5,6,7,8-tetrahydrofolate = 7,8-dihydrofolate + dTMP [RHEA:12104]

Pathway: dTTP biosynthesis (pyrimidine metabolism) in Pedococcus cremeus.
